Myo-inositol degradation into D-glucuronate in Hirundo rustica rustica

Class: Polyol metabolism. Proteins placed by automatic annotation (unreviewed entries).

Sub-pathway: D-glucuronate from myo-inositol
Step 1 of 1: inositol oxygenase (EC 1.13.99.1). Genes: DUI87_33371 (A0A3M0INI0)
  myo-inositol + O2 = D-glucuronate + H2O + H(+) [RHEA:23696]
